Cell cycle organisation > mitosis and meiosis > metaphase to anaphase transition > Anaphase-Promoting Complex/Cyclosome (APC/C)-dependent ubiquitination > APC/C E3 ubiquitin protein ligase complex > arc lamp subcomplex
Amborella trichopoda, MapMan bin assignment (PLAZA 5.0)

Identifier: 13.3.3.1.1.2
Parent bin: Cell cycle organisation > mitosis and meiosis > metaphase to anaphase transition > Anaphase-Promoting Complex/Cyclosome (APC/C)-dependent ubiquitination > APC/C E3 ubiquitin protein ligase complex
Child terms with annotated genes: Cell cycle organisation > mitosis and meiosis > metaphase to anaphase transition > Anaphase-Promoting Complex/Cyclosome (APC/C)-dependent ubiquitination > APC/C E3 ubiquitin protein ligase complex > arc lamp subcomplex > component APC3 (1); Cell cycle organisation > mitosis and meiosis > metaphase to anaphase transition > Anaphase-Promoting Complex/Cyclosome (APC/C)-dependent ubiquitination > APC/C E3 ubiquitin protein ligase complex > arc lamp subcomplex > component APC6 (1); Cell cycle organisation > mitosis and meiosis > metaphase to anaphase transition > Anaphase-Promoting Complex/Cyclosome (APC/C)-dependent ubiquitination > APC/C E3 ubiquitin protein ligase complex > arc lamp subcomplex > component APC7 (1); Cell cycle organisation > mitosis and meiosis > metaphase to anaphase transition > Anaphase-Promoting Complex/Cyclosome (APC/C)-dependent ubiquitination > APC/C E3 ubiquitin protein ligase complex > arc lamp subcomplex > component APC8 (1)

Cell cycle organisation > mitosis and meiosis > metaphase to anaphase transition > Anaphase-Promoting Complex/Cyclosome (APC/C)-dependent ubiquitination > APC/C E3 ubiquitin protein ligase complex > arc lamp subcomplex > component APC3 (1):
- ATR0605G018

Cell cycle organisation > mitosis and meiosis > metaphase to anaphase transition > Anaphase-Promoting Complex/Cyclosome (APC/C)-dependent ubiquitination > APC/C E3 ubiquitin protein ligase complex > arc lamp subcomplex > component APC6 (1):
ATR0127G028

Cell cycle organisation > mitosis and meiosis > metaphase to anaphase transition > Anaphase-Promoting Complex/Cyclosome (APC/C)-dependent ubiquitination > APC/C E3 ubiquitin protein ligase complex > arc lamp subcomplex > component APC7 (1):
- ATR0706G085

Cell cycle organisation > mitosis and meiosis > metaphase to anaphase transition > Anaphase-Promoting Complex/Cyclosome (APC/C)-dependent ubiquitination > APC/C E3 ubiquitin protein ligase complex > arc lamp subcomplex > component APC8 (1):
ATR0057G034
